# Monocarboxylate transporter (Monocarboxylate transporter 1, SLC16A1, UniProt Q3MHW6)

Organism: Bos taurus

## Function
Proton-coupled monocarboxylate transporter. Catalyzes the rapid transport across the plasma membrane of many monocarboxylates such as lactate, pyruvate, branched-chain oxo acids derived from leucine, valine and isoleucine, and the ketone bodies acetoacetate, beta-hydroxybutyrate and acetate. Depending on the tissue and on cicumstances, mediates the import or export of lactic acid and ketone bodies. Required for normal nutrient assimilation, increase of white adipose tissue and body weight gain when on a high-fat diet. Plays a role in cellular responses to a high-fat diet by modulating the cellular levels of lactate and pyruvate, small molecules that contribute to the regulation of central metabolic pathways and insulin secretion, with concomitant effects on plasma insulin levels and blood glucose homeostasis (By similarity).

## Transport
L-Lactic acid: Cytosol => Extracellular Space; transporter in Cell Membrane